# Aminoacyl-tRNA biosynthesis - Gasterosteus aculeatus (three-spined stickleback)
KEGG pathway gat00970
Organism: Gasterosteus aculeatus (three-spined stickleback) (Eukaryotes > Animals > Fishes > other Teleostei)
Derived from the reference map by orthology, which does not show that the pathway is active here.
Class: Genetic Information Processing > Translation

Reactions:
L-Tyrosine => L-Tyrosyl-tRNA(Tyr). ATP + L-Tyrosine + tRNA(Tyr) <=> AMP + Diphosphate + L-Tyrosyl-tRNA(Tyr) (R02918, EC 6.1.1.1). Catalysed by tyrosyl-tRNA synthetase: yars2 (120809054), yars1 (120826119).
L-Alanine => L-Alanyl-tRNA. ATP + L-Alanine + tRNA(Ala) <=> AMP + Diphosphate + L-Alanyl-tRNA (R03038, EC 6.1.1.7). Catalysed by alanyl-tRNA synthetase: aars1 (120809021), aars2 (120824580).
L-Arginine => L-Arginyl-tRNA(Arg). ATP + L-Arginine + tRNA(Arg) <=> AMP + Diphosphate + L-Arginyl-tRNA(Arg) (R03646, EC 6.1.1.19). Catalysed by arginyl-tRNA synthetase: rars2 (120807698), rars1 (120822359).
L-Asparagine => L-Asparaginyl-tRNA(Asn). ATP + L-Asparagine + tRNA(Asn) <=> AMP + Diphosphate + L-Asparaginyl-tRNA(Asn) (R03648, EC 6.1.1.22). Catalysed by asparaginyl-tRNA synthetase: nars2 (120812638), nars1 (120832329).
L-Asparaginyl-tRNA(Asn) => L-Aspartyl-tRNA(Asn). L-Asparaginyl-tRNA(Asn) + L-Glutamate + Orthophosphate + ADP <=> L-Aspartyl-tRNA(Asn) + L-Glutamine + ATP + H2O (R04212, EC 6.3.5.6). Catalysed by aspartyl-tRNA(Asn)/glutamyl-tRNA(Gln) amidotransferase subunit A: qrsl1 (120832688); aspartyl-tRNA(Asn)/glutamyl-tRNA(Gln) amidotransferase subunit B: gatb (120825119); aspartyl-tRNA(Asn)/glutamyl-tRNA(Gln) amidotransferase subunit C: gatc (120831319).
L-Cysteine => L-Cysteinyl-tRNA(Cys). ATP + L-Cysteine + tRNA(Cys) <=> AMP + Diphosphate + L-Cysteinyl-tRNA(Cys) (R03650, EC 6.1.1.16). Catalysed by cysteinyl-tRNA synthetase: cars2 (120822150), cars1 (120833382).
L-Glutamine => Glutaminyl-tRNA. ATP + L-Glutamine + tRNA(Gln) <=> AMP + Diphosphate + Glutaminyl-tRNA (R03652, EC 6.1.1.18). Catalysed by glutaminyl-tRNA synthetase: qars1 (120829589).
Glutaminyl-tRNA => L-Glutamyl-tRNA(Gln). Glutaminyl-tRNA + L-Glutamate + Orthophosphate + ADP <=> L-Glutamyl-tRNA(Gln) + L-Glutamine + ATP + H2O (R03905, EC 6.3.5.7). Catalysed by aspartyl-tRNA(Asn)/glutamyl-tRNA(Gln) amidotransferase subunit A: qrsl1; aspartyl-tRNA(Asn)/glutamyl-tRNA(Gln) amidotransferase subunit B: gatb; aspartyl-tRNA(Asn)/glutamyl-tRNA(Gln) amidotransferase subunit C: gatc.
Glycine => Glycyl-tRNA(Gly). ATP + Glycine + tRNA(Gly) <=> AMP + Diphosphate + Glycyl-tRNA(Gly) (R03654, EC 6.1.1.14). Catalysed by glycyl-tRNA synthetase: gars1 (120811641).
L-Histidine => L-Histidyl-tRNA(His). ATP + L-Histidine + tRNA(His) <=> AMP + Diphosphate + L-Histidyl-tRNA(His) (R03655, EC 6.1.1.21). Catalysed by histidyl-tRNA synthetase: hars (120818123).
L-Isoleucine => L-Isoleucyl-tRNA(Ile). ATP + L-Isoleucine + tRNA(Ile) <=> AMP + Diphosphate + L-Isoleucyl-tRNA(Ile) (R03656, EC 6.1.1.5). Catalysed by isoleucyl-tRNA synthetase: iars2 (120832764), iars1 (120835058).
L-Leucine => L-Leucyl-tRNA. ATP + L-Leucine + tRNA(Leu) <=> AMP + Diphosphate + L-Leucyl-tRNA (R03657, EC 6.1.1.4). Catalysed by leucyl-tRNA synthetase: lars2 (120810899), 120822044.
L-Lysine => L-Lysyl-tRNA. ATP + L-Lysine + tRNA(Lys) <=> AMP + Diphosphate + L-Lysyl-tRNA (R03658, EC 6.1.1.6). Catalysed by lysyl-tRNA synthetase, class II: kars1 (120833998).
L-Methionine => L-Methionyl-tRNA. ATP + L-Methionine + tRNA(Met) <=> AMP + Diphosphate + L-Methionyl-tRNA (R03659, EC 6.1.1.10). Catalysed by methionyl-tRNA synthetase: mars2 (120818208), mars1 (120834579).
L-Methionyl-tRNA + 10-Formyltetrahydrofolate <=> Tetrahydrofolate + N-Formylmethionyl-tRNA (R03940, EC 2.1.2.9). Catalysed by methionyl-tRNA formyltransferase: mtfmt (120833626).
L-Phenylalanine => L-Phenylalanyl-tRNA(Phe). ATP + L-Phenylalanine + tRNA(Phe) <=> AMP + Diphosphate + L-Phenylalanyl-tRNA(Phe) (R03660, EC 6.1.1.20). Catalysed by phenylalanyl-tRNA synthetase alpha chain: fars2 (120814823), farsa (120828185); phenylalanyl-tRNA synthetase beta chain: farsb (120821664).
L-Proline => L-Prolyl-tRNA(Pro). ATP + L-Proline + tRNA(Pro) <=> AMP + Diphosphate + L-Prolyl-tRNA(Pro) (R03661, EC 6.1.1.15). Catalysed by prolyl-tRNA synthetase: pars2 (120824026); bifunctional glutamyl/prolyl-tRNA synthetase: 120833983.
L-Serine => L-Seryl-tRNA(Ser). ATP + L-Serine + tRNA(Ser) <=> AMP + Diphosphate + L-Seryl-tRNA(Ser) (R03662, EC 6.1.1.11). Catalysed by seryl-tRNA synthetase: sars2 (120816159), sars1 (120829616).
L-Threonine => L-Threonyl-tRNA(Thr). ATP + L-Threonine + tRNA(Thr) <=> AMP + Diphosphate + L-Threonyl-tRNA(Thr) (R03663, EC 6.1.1.3). Catalysed by threonyl-tRNA synthetase: tars2 (120810543), tars1 (120830950), tars3 (120834099).
L-Tryptophan => L-Tryptophanyl-tRNA(Trp). ATP + L-Tryptophan + tRNA(Trp) <=> AMP + Diphosphate + L-Tryptophanyl-tRNA(Trp) (R03664, EC 6.1.1.2). Catalysed by tryptophanyl-tRNA synthetase: 120832715.
L-Valine => L-Valyl-tRNA(Val). ATP + L-Valine + tRNA(Val) <=> AMP + Diphosphate + L-Valyl-tRNA(Val) (R03665, EC 6.1.1.9). Catalysed by valyl-tRNA synthetase: vars1 (120810797), vars2 (120826085).
L-Aspartate => L-Aspartyl-tRNA(Asp). tRNA(Asp) + L-Aspartate + ATP <=> L-Aspartyl-tRNA(Asp) + Diphosphate + AMP (R05577, EC 6.1.1.12). Catalysed by aspartyl-tRNA synthetase: dars2 (120816133); aspartyl-tRNA synthetase: dars1 (120833736).
L-Glutamate => L-Glutamyl-tRNA(Glu). tRNA(Glu) + L-Glutamate + ATP <=> L-Glutamyl-tRNA(Glu) + Diphosphate + AMP (R05578, EC 6.1.1.17). Catalysed by glutamyl-tRNA synthetase: ears2 (120825425); bifunctional glutamyl/prolyl-tRNA synthetase: 120833983.
L-Serine => L-Seryl-tRNA(Sec). ATP + L-Serine + tRNA(Sec) <=> AMP + Diphosphate + L-Seryl-tRNA(Sec) (R08218, EC 6.1.1.11). Catalysed by seryl-tRNA synthetase: sars2, sars1.
L-Seryl-tRNA(Sec) => O-Phosphoseryl-tRNA(Sec). L-Seryl-tRNA(Sec) + ATP <=> O-Phosphoseryl-tRNA(Sec) + ADP (R08223, EC 2.7.1.164). Catalysed by O-phosphoseryl-tRNA(Sec) kinase: 120819197.
O-Phosphoseryl-tRNA(Sec) => L-Selenocysteinyl-tRNA(Sec). O-Phosphoseryl-tRNA(Sec) + Selenophosphoric acid + H2O <=> L-Selenocysteinyl-tRNA(Sec) + 2 Orthophosphate (R08224, EC 2.9.1.2). Catalysed by O-phospho-L-seryl-tRNASec:L-selenocysteinyl-tRNA synthase: sepsecs (120822038).
